Tyrosine, Tryptophan, and Phenylalanine Metabolism in Enterococcus malodoratus ATCC 43197
Subsystem of EMBL GEMs Enterococcus malodoratus ATCC 43197, a genome-scale metabolic model of Enterococcus malodoratus ATCC 43197. It holds 19 reactions and 24 genes.
The model file names no subsystems; reactions are grouped by the subsystem or pathway that their identifiers have in BiGG, VMH, KEGG or MetaCyc, so a group may be only a fragment of its pathway.

1. 3-deoxy-D-arabino-heptulosonate 7-phosphate synthetase (DDPA), EC 2.5.1.54
   D-Erythrose 4-phosphate + H2O + Phosphoenolpyruvate → 2-Dehydro-3-deoxy-D-arabino-heptonate 7-phosphate + Phosphate  (cytosol)
   Genes: aroF

2. 3-dehydroquinate synthase (DHQS), EC 4.2.3.4
   2-Dehydro-3-deoxy-D-arabino-heptonate 7-phosphate → 3-Dehydroquinate + Phosphate  (cytosol)
   Genes: aroB or PGP85_RS03620

3. 3-dehydroquinate dehydratase, irreversible (DHQTi), EC 4.2.1.10
   3-Dehydroquinate → 3-Dehydroshikimate + H2O  (cytosol)
   Genes: WP_010739978.1 or WP_010742548.1

4. Shikimate dehydrogenase (SHK3Dr), EC 1.1.1.282
   3-Dehydroshikimate + H+ + NADPH ⇌ NADP+ + Shikimate  (cytosol)
   Genes: WP_010742547.1

5. Shikimate kinase (SHKK), EC 2.7.1.71
   ATP + Shikimate → ADP + H+ + Shikimate 5-phosphate  (cytosol)
   Genes: PGP85_RS04875

6. 3-phosphoshikimate 1-carboxyvinyltransferase (PSCVT), EC 2.5.1.19
   Phosphoenolpyruvate + Shikimate 5-phosphate ⇌ 5-O-(1-Carboxyvinyl)-3-phosphoshikimate + Phosphate  (cytosol)
   Genes: aroA

7. Chorismate synthase (CHORS), EC 4.2.3.5
   5-O-(1-Carboxyvinyl)-3-phosphoshikimate → Chorismate + Phosphate  (cytosol)
   Genes: aroC

8. Anthranilate synthase (ANS), EC 4.1.3.27
   Chorismate + L-Glutamine → Anthranilate + L-Glutamate + H+ + Pyruvate  (cytosol)
   Genes: WP_010739571.1 or WP_010742122.1 or WP_010742123.1 or (PGP85_RS01715 and WP_010742125.1)

9. Anthranilate phosphoribosyltransferase (ANPRT), EC 2.4.2.18
   Anthranilate + 5-Phospho-alpha-D-ribose 1-diphosphate → Diphosphate + N-(5-Phospho-D-ribosyl)anthranilate  (cytosol)
   Genes: WP_010742123.1

10. Phosphoribosylanthranilate isomerase (irreversible) (PRAIi), EC 5.3.1.24
   N-(5-Phospho-D-ribosyl)anthranilate → 1-(2-Carboxyphenylamino)-1-deoxy-D-ribulose 5-phosphate  (cytosol)
   Genes: WP_010742121.1

11. Indole-3-glycerol-phosphate synthase (IGPS), EC 4.1.1.48
   1-(2-Carboxyphenylamino)-1-deoxy-D-ribulose 5-phosphate + H+ → C'-(3-Indolyl)-glycerol 3-phosphate + CO2 + H2O  (cytosol)
   Genes: WP_010742122.1

12. Tryptophan synthase (indoleglycerol phosphate) (TRPS1), EC 4.2.1.20
   C'-(3-Indolyl)-glycerol 3-phosphate + L-Serine → Glyceraldehyde 3-phosphate + H2O + L-Tryptophan  (cytosol)
   Genes: WP_010742119.1 and WP_010742120.1

13. Tryptophan synthase (indoleglycerol phosphate) (TRPS3), EC 4.2.1.20
   C'-(3-Indolyl)-glycerol 3-phosphate → Glyceraldehyde 3-phosphate + Indole  (cytosol)
   Genes: WP_010742119.1

14. Tryptophan synthase (indole) (TRPS2), EC 4.2.1.20
   Indole + L-Serine → H2O + L-Tryptophan  (cytosol)
   Genes: WP_010742120.1

15. Phenylalanine transaminase (PHETA1), EC 2.6.1.9
   2-Oxoglutarate + L-Phenylalanine ⇌ L-Glutamate + Phenylpyruvate  (cytosol)
   Genes: PGP85_RS05285 or PGP85_RS18340 or WP_010740009.1 or WP_010740178.1 or WP_010741318.1

16. Tyrosine transaminase (TYRTA), EC 2.6.1.1, 2.6.1.5, 2.6.1.57
   2-Oxoglutarate + L-Tyrosine ⇌ 3-(4-Hydroxyphenyl)pyruvate + L-Glutamate  (cytosol)
   Genes: PGP85_RS05285 or PGP85_RS18340 or WP_010740009.1 or WP_010741318.1

17. Chorismate mutase (CHORM), EC 5.4.99.5
   Chorismate → Prephenate  (cytosol)
   Genes: aroF

18. Prephenate dehydrogenase (PPND), EC 1.3.1.12
   NAD+ + Prephenate → 3-(4-Hydroxyphenyl)pyruvate + CO2 + NADH  (cytosol)
   Genes: PGP85_RS04865

19. Prephenate dehydratase (PPNDH), EC 4.2.1.91
   H+ + Prephenate → CO2 + H2O + Phenylpyruvate  (cytosol)
   Genes: pheA

Genes: WP_010742123.1, WP_010739571.1, WP_010742122.1, PGP85_RS01715, WP_010742125.1, aroF, aroC, aroB, PGP85_RS03620, WP_010739978.1, WP_010742548.1, PGP85_RS05285, PGP85_RS18340, WP_010740009.1, WP_010740178.1, WP_010741318.1, PGP85_RS04865, pheA, WP_010742121.1, aroA, WP_010742547.1, PGP85_RS04875, WP_010742119.1, WP_010742120.1